MapMan bin: Protein biosynthesis > ribosome biogenesis > small ribosomal subunit (SSU) > SSU processome > pre-40S ribosomal subunit nuclear assembly > assembly factor (UTP11)
Species: Eragrostis curvula
Database: MapMan bin assignment (PLAZA 5.0)
Identifier: 17.1.3.2.1.12
Parent bin: Protein biosynthesis > ribosome biogenesis > small ribosomal subunit (SSU) > SSU processome > pre-40S ribosomal subunit nuclear assembly

Genes assigned to this bin (1):
- EJB05_18502
